Lipoprotein biosynthesis (N-acyl transfer) in Ruegeria arenilitoris

Class: Protein modification. Proteins placed by automatic annotation (unreviewed entries).

Member: apolipoprotein N-acyltransferase (EC 2.3.1.269). Genes: lnt (RUA8715_03092, A0A238KZ36)
  N-terminal S-1,2-diacyl-sn-glyceryl-L-cysteinyl-[lipoprotein] + a glycerophospholipid = N-acyl-S-1,2-diacyl-sn-glyceryl-L-cysteinyl-[lipoprotein] + a 2-acyl-sn-glycero-3-phospholipid + H(+) [RHEA:48228]
